Organism: Bradyrhizobium ivorense. Proteins placed by automatic annotation (unreviewed entries).

Member: diacylglycerol O-acyltransferase (EC 2.3.1.20). Genes: CI1B_35870 (A0A508T8W2), CI1B_84230 (A0A508U257)
  an acyl-CoA + a 1,2-diacyl-sn-glycerol = a triacyl-sn-glycerol + CoA [RHEA:10868]

Pathway: triacylglycerol biosynthesis (glycerolipid metabolism) in Bradyrhizobium ivorense.
